A KEGG organism pathway
Organism: Dickeya chrysanthemi (Prokaryotes > Bacteria > Enterobacteria > Dickeya)
Genes are placed on KEGG's reference pathway by orthology. The organism may not use every step.
Only part of this genome's gene assignments is listed here.

[Reactions]
- 3-Chloro-2-methyldienelactone => 3-Chloro-2-methylmaleylacetate. 3-Chloro-2-methyldienelactone + H2O <=> 3-Chloro-2-methylmaleylacetate (R09220, EC 3.1.1.45). Catalysed by carboxymethylenebutenolidase: Dd1591_3933.
- 2-Chloro-5-methyl-cis-dienelactone => 2-Chloro-5-methylmaleylacetate. 2-Chloro-5-methyl-cis-dienelactone + H2O <=> 2-Chloro-5-methylmaleylacetate (R09222, EC 3.1.1.45). Catalysed by carboxymethylenebutenolidase: Dd1591_3933.

Name of this pathway: Toluene degradation - Dickeya chrysanthemi
KEGG pathway dze00623
Class: Metabolism > Xenobiotics biodegradation and metabolism
